NAD(+) biosynthesis in Actinosynnema pretiosum

Class: Cofactor biosynthesis. Proteins placed by automatic annotation (unreviewed entries).

Sub-pathway: iminoaspartate from L-aspartate (oxidase route)
Step 1 of 1: L-aspartate oxidase (EC 1.4.3.16). Genes: CNX65_28085 (A0A290ZCD6)
  L-aspartate + O2 = iminosuccinate + H2O2 [RHEA:25876]

Sub-pathway: nicotinate D-ribonucleotide from nicotinate
Step 1 of 1: nicotinate phosphoribosyltransferase (EC 6.3.4.21). Genes: CNX65_05045 (A0A290Z142)
  5-phospho-alpha-D-ribose 1-diphosphate + nicotinate + ATP + H2O = nicotinate beta-D-ribonucleotide + ADP + phosphate + diphosphate [RHEA:36163]

Sub-pathway: quinolinate from L-kynurenine
Step 2 of 3: kynureninase (EC 3.7.1.3). Genes: kynU (CNX65_01255, A0A290YZA8)
  3-hydroxy-L-kynurenine + H2O = 3-hydroxyanthranilate + L-alanine + H(+) [RHEA:25143]
  L-kynurenine + H2O = anthranilate + L-alanine + H(+) [RHEA:16813]

Sub-pathway: nicotinate D-ribonucleotide from quinolinate
Step 1 of 1: nicotinate-nucleotide diphosphorylase (carboxylating) (EC 2.4.2.19). Genes: CNX65_28080 (A0A290ZCF5)
  nicotinate beta-D-ribonucleotide + CO2 + diphosphate = quinolinate + 5-phospho-alpha-D-ribose 1-diphosphate + 2 H(+) [RHEA:12733]

Sub-pathway: deamido-NAD(+) from nicotinate D-ribonucleotide
Step 1 of 1: nicotinate-nucleotide adenylyltransferase (EC 2.7.7.18). Genes: nadD (CNX65_05975, A0A290Z1Q3)
  nicotinate beta-D-ribonucleotide + ATP + H(+) = deamido-NAD(+) + diphosphate [RHEA:22860]

Sub-pathway: NAD(+) from deamido-NAD(+) (L-Gln route)
Step 1 of 1: NAD(+) synthase (glutamine-hydrolyzing) (EC 6.3.5.1). Genes: nadE (CNX65_04460, A0A290Z0T3)
  deamido-NAD(+) + L-glutamine + ATP + H2O = L-glutamate + AMP + diphosphate + NAD(+) + H(+) [RHEA:24384]

Not placed at a step:
Other members. Genes: CNX65_28090 (A0A290ZCE9)
